A KEGG organism pathway
Organism: Clostridium kluyveri DSM 555 (Prokaryotes > Bacteria > Clostridia > Clostridium)
The steps and any description are KEGG's general ones. This genome's genes are matched to them by orthology.

Reaction sequence 1:
Step 1: UDP-glucose => UDP-glucuronate. UDP-glucose + H2O + 2 NAD+ <=> UDP-glucuronate + 2 NADH + 2 H+ (R00286, EC 1.1.1.22). Catalysed by UDPglucose 6-dehydrogenase: rkpK (CKL_2099).
Step 2: UDP-glucuronate <=> UDP-D-galacturonate (R01385, EC 5.1.3.6). Catalysed by UDP-glucuronate 4-epimerase: capI (CKL_2098).

Further reactions:
- D-Glucuronolactone <=> D-Glucarate. D-Glucuronolactone + NAD+ + 2 H2O <=> D-Glucarate + NADH + H+ (R02957, EC 1.2.1.3). Catalysed by aldehyde dehydrogenase (NAD+): CKL_2209.
- 2,5-Dioxopentanoate <=> 2-Oxoglutarate. 2,5-Dioxopentanoate + NADP+ + H2O <=> 2-Oxoglutarate + NADPH + H+ (R00264, EC 1.2.1.3). Catalysed by aldehyde dehydrogenase (NAD+): CKL_2209.

This pathway is Ascorbate and aldarate metabolism - Clostridium kluyveri DSM 555.
KEGG pathway ckl00053
Class: Metabolism > Carbohydrate metabolism

Modules complete in this genome:
- UDP-GlcA/GalA biosynthesis, UDP-Glc => UDP-GlcA => UDP-GalA (M00999)
